Drug metabolism - cytochrome P450 - Peromyscus maniculatus bairdii (prairie deer mouse)
KEGG pathway pmav00982
Organism: Peromyscus maniculatus bairdii (prairie deer mouse) (Eukaryotes > Animals > Mammals > Rodents)
The steps and any description are KEGG's general ones. This genome's genes are matched to them by orthology.
Only part of this genome's gene assignments is listed here.
Class: Metabolism > Xenobiotics biodegradation and metabolism

Reactions:
- Aldophosphamide => 4-Glutathionyl cyclophosphamide. Aldophosphamide + Glutathione <=> 4-Glutathionyl cyclophosphamide + H2O (R08280, EC 2.5.1.18). Catalysed by prostaglandin-H2 D-isomerase / glutathione transferase: Hpgds (102916857); glutathione S-transferase kappa 1: Gstk1 (102927910); glutathione S-transferase P: 102905900.
- Aldophosphamide => Alcophosphamide. Aldophosphamide + NADH + H+ <=> Alcophosphamide + NAD+ (R08281, EC 1.1.1.1). Catalysed by S-(hydroxymethyl)glutathione dehydrogenase / alcohol dehydrogenase: 102917102; alcohol dehydrogenase 1/7: Adh7 (102918311); alcohol dehydrogenase 6: 102917683; alcohol dehydrogenase 4: 102916796.
- Lidocaine (JP19/USP/INN) => Monoethylglycinexylidide. Lidocaine <=> Monoethylglycinexylidide (R08293, EC 1.14.14.1). Catalysed by cytochrome P450 family 1 subfamily A2: 102908284.
- Lidocaine (JP19/USP/INN) => 3-Hydroxylidocaine. Lidocaine + NADPH + Oxygen + H+ <=> 3-Hydroxylidocaine + NADP+ + H2O (R08294, EC 1.14.14.1). Catalysed by cytochrome P450 family 1 subfamily A2: 102908284.
- Felbamate (USPINN) => p-Hydroxyfelbamate. Felbamate + NADPH + H+ + Oxygen <=> p-Hydroxyfelbamate + NADP+ + H2O (R08303, EC 1.14.14.-). Catalysed by cytochrome P450 family 2 subfamily E1: Cyp2e1 (102924223).
- Felbamate (USPINN) => 2-Hydroxyfelbamate. Felbamate + NADPH + H+ + Oxygen <=> 2-Hydroxyfelbamate + NADP+ + H2O (R08304, EC 1.14.14.-). Catalysed by cytochrome P450 family 2 subfamily E1: Cyp2e1.
- 2-Phenyl-1,3-propanediol monocarbamate => 3-Carbamoyl-2-phenylpropionaldehyde. 2-Phenyl-1,3-propanediol monocarbamate + NAD+ <=> 3-Carbamoyl-2-phenylpropionaldehyde + NADH + H+ (R08306, EC 1.1.1.1). Catalysed by S-(hydroxymethyl)glutathione dehydrogenase / alcohol dehydrogenase: 102917102; alcohol dehydrogenase 1/7: Adh7; alcohol dehydrogenase 6: 102917683; alcohol dehydrogenase 4: 102916796.
- 4-Hydroxy-5-phenyltetrahydro-1,3-oxazin-2-one => 5-Phenyl-1,3-oxazinane-2,4-dione. 4-Hydroxy-5-phenyltetrahydro-1,3-oxazin-2-one + NAD+ <=> 5-Phenyl-1,3-oxazinane-2,4-dione + NADH + H+ (R08310, EC 1.1.1.1). Catalysed by S-(hydroxymethyl)glutathione dehydrogenase / alcohol dehydrogenase: 102917102; alcohol dehydrogenase 1/7: Adh7; alcohol dehydrogenase 6: 102917683; alcohol dehydrogenase 4: 102916796.
- Didemethylcitalopram => Citalopram aldehyde. Didemethylcitalopram + H2O + Oxygen <=> Citalopram aldehyde + Ammonia + Hydrogen peroxide (R08348, EC 1.4.3.4). Catalysed by monoamine oxidase: Maob (102906186).
- Demethylcitalopram => Citalopram aldehyde. Demethylcitalopram + Oxygen + H2O <=> Citalopram aldehyde + Methylamine + Hydrogen peroxide (R08347, EC 1.4.3.4). Catalysed by monoamine oxidase: Maob.
- Citalopram (USP/INN) => Citalopram aldehyde. Citalopram + Oxygen + H2O <=> Citalopram aldehyde + Dimethylamine + Hydrogen peroxide (R08346, EC 1.4.3.4). Catalysed by monoamine oxidase: Maob.
